Protein biosynthesis > organelle machinery > plastidial ribosome > large ribosomal subunit proteome > component psRPL27
Schrenkiella parvula, MapMan bin assignment (PLAZA 5.0)

Identifier: 17.7.2.1.23
Parent bin: Protein biosynthesis > organelle machinery > plastidial ribosome > large ribosomal subunit proteome

Genes assigned to this bin (1):
- Sp7g00970
